Organism: Trochodendron aralioides
Source: MapMan bin assignment (PLAZA 5.0)

Genes assigned to this bin (2):
- TAR375G0946
- TAR636G0701

MapMan bin: Protein homeostasis > ubiquitin-proteasome system > ubiquitin-fold protein conjugation > URM conjugation > ubiquitin-fold protein (URM1)
Identifier: 19.2.2.7.1
Parent bin: Protein homeostasis > ubiquitin-proteasome system > ubiquitin-fold protein conjugation > URM conjugation
